KBase model GCF_000144915.1: Galactose metabolism
Organism: Acidilobus saccharovorans 345-15
3 reactions and 4 genes.
The model file names no subsystems; reactions are grouped by the subsystem or pathway that their identifiers have in BiGG, VMH, KEGG or MetaCyc, so a group may be only a fragment of its pathway.

1. UDPglucose 4-epimerase, EC 5.1.3.2
   UDP-glucose <=> UDP-galactose  (cytosol)
   Genes: ASAC_RS01890 and ASAC_RS00310

2. UTP:alpha-D-galactose-1-phosphate uridylyltransferase, EC 2.7.7.10
   UTP + D-Galactose 1-phosphate <=> PPi + UDP-galactose  (cytosol)
   Genes: galT

3. ATP:D-galactose 1-phosphotransferase, EC 2.7.1.6
   ATP + Galactose <=> ADP + H+ + D-Galactose 1-phosphate  (cytosol)
   Genes: ASAC_RS03955